Glycogen metabolism in Sapajus apella

Class: Glycan biosynthesis. Proteins placed by automatic annotation (unreviewed entries).

Other members. Genes: PHKB (A0A6J3G087), PHKA1 (A0A6J3H667), PHKA2 (A0A6J3IHC0)
